MapMan bin: Enzyme classification > EC_6 ligases
Species: Solanum tuberosum
Database: MapMan bin assignment (Mercator4 v7, UniTato)
Identifier: 50.6
Parent bin: Enzyme classification
Child terms with annotated genes: Enzyme classification > EC_6 ligases > EC_6-2 ligase forming carbon-sulfur bond (37); Enzyme classification > EC_6 ligases > EC_6-3 ligase forming carbon-nitrogen bond (37); 50 > 6 > 4 (4); Enzyme classification > EC_6 ligases > EC_6-1 ligase forming carbon-oxygen bond (35); 50 > 6 > 6 (2); 50 > 6 > 5 (4)

Enzyme classification > EC_6 ligases > EC_6-2 ligase forming carbon-sulfur bond (37):
- Soltu.DM.01G003320
- Soltu.DM.02G034710
- Soltu.DM.02G022880
- Soltu.DM.03G003110
- Soltu.DM.06G024540
- Sotub08g020860
- Soltu.DM.07G015060
- Soltu.DM.12G001600
- Soltu.DM.01G034860
- Soltu.DM.02G005370
- Soltu.DM.02G000940
- Soltu.DM.11G011340
- Soltu.DM.03G003390
- Soltu.DM.07G003850
- Soltu.DM.01G038790
- Soltu.DM.03G032090
- Soltu.DM.08G021250
- Soltu.DM.07G014370
- Soltu.DM.07G006670
- Soltu.DM.09G024110
- Soltu.DM.01G048820
- Soltu.DM.06G000670
- Soltu.DM.02G004670
- Soltu.DM.02G020860
- Soltu.DM.08G004730
- Soltu.DM.02G020870
- Soltu.DM.02G004660
- Soltu.DM.08G021270
- Soltu.DM.12G011270
- Soltu.DM.12G025990
- Soltu.DM.02G022910
- Soltu.DM.01G025130
- Soltu.DM.03G020790
- Soltu.DM.07G014350
- Soltu.DM.02G022870
- Soltu.DM.08G029020
- Soltu.DM.01G019990

Enzyme classification > EC_6 ligases > EC_6-3 ligase forming carbon-nitrogen bond (37):
Soltu.DM.01G038170 Soltu.DM.01G029050 Soltu.DM.10G027090 Soltu.DM.01G024590 Soltu.DM.01G042370 Soltu.DM.06G030720 Soltu.DM.02G028570 Soltu.DM.02G015900 Soltu.DM.12G007290 Soltu.DM.06G013680 Soltu.DM.11G001770 Soltu.DM.04G011640 Soltu.DM.01G046650 Sotub01g049610 Soltu.DM.01G017170 Soltu.DM.12G025850 Soltu.DM.04G008860 Soltu.DM.01G023770 Soltu.DM.03G027510 Soltu.DM.05G020950 Soltu.DM.02G022090 Soltu.DM.02G025380 Soltu.DM.05G000800 Soltu.DM.01G001830 Soltu.DM.12G011630
Soltu.DM.08G027880 Soltu.DM.09G018190 Soltu.DM.04G028560 Soltu.DM.01G024600 Soltu.DM.05G022950 Soltu.DM.12G007150 Soltu.DM.01G052120 Soltu.DM.04G021290 Soltu.DM.08G029770 Soltu.DM.03G005870 Soltu.DM.03G029750 Soltu.DM.06G003070

50 > 6 > 4 (4):
Soltu.DM.01G003920, Soltu.DM.04G009800, Soltu.DM.09G020140, Soltu.DM.12G007150

Enzyme classification > EC_6 ligases > EC_6-1 ligase forming carbon-oxygen bond (35):
Soltu.DM.10G002390 Soltu.DM.09G006130 Soltu.DM.03G032430 Soltu.DM.06G028670 Soltu.DM.01G041610 Soltu.DM.02G028840 Soltu.DM.10G019610 Soltu.DM.05G023660 Soltu.DM.09G016620 Soltu.DM.07G004830 Soltu.DM.01G038450 Soltu.DM.01G051580 Soltu.DM.01G051990 Soltu.DM.05G003280 Soltu.DM.04G031000 Soltu.DM.01G049010 Soltu.DM.12G019970 Soltu.DM.01G052000 Soltu.DM.02G012070 Soltu.DM.07G026420 Soltu.DM.05G008930 Soltu.DM.08G018900 Soltu.DM.11G000790 Soltu.DM.05G003310 Soltu.DM.03G023850
Soltu.DM.11G015020 Soltu.DM.03G020400 Soltu.DM.02G008580 Soltu.DM.05G008010 Soltu.DM.12G025520 Soltu.DM.07G016140 Soltu.DM.08G019010 Soltu.DM.01G023040 Soltu.DM.10G026680 Soltu.DM.05G026940

50 > 6 > 6 (2):
Soltu.DM.10G004660 Soltu.DM.04G010510

50 > 6 > 5 (4):
- Soltu.DM.02G026430
- Soltu.DM.07G006810
- Soltu.DM.07G006820
- Soltu.DM.11G020760
